Organism: Ananas comosus
Source: MapMan bin assignment (PLAZA 5.0)

Genes assigned to this bin (1):
- LOC109716827 (carotenoid 9,10(9',10')-cleavage dioxygenase 1-like)

MapMan bin: Secondary metabolism > terpenoids > carotenoid biosynthesis > apocarotenoids > zaxinone synthase (ZAS)
Identifier: 9.1.6.3.3
Parent bin: Secondary metabolism > terpenoids > carotenoid biosynthesis > apocarotenoids
